Pathway: interleukin-2 signaling pathway
Species: Heterocephalus glaber
Database: Rat Genome Database Pathway Ontology annotations
Description: Interleukin-2 is the prototypical member of the interleukin-2 family of cytokines. The signaling pathway initiated by Il-2 and the other family members activates the Jak-Stat intracellular cascade to regulate T cell, innate and adaptive immune responses.
Identifier: PW:0000907
Parent terms: is a interleukin-2 family mediated signaling pathway
Evidence codes: ISO sequence orthology

Genes annotated directly: ISO from PID (52):
- Bcl2 (BCL2 apoptosis regulator)
- Cdk2 (cyclin dependent kinase 2)
- Cish (cytokine inducible SH2 containing protein)
- Dok2 (docking protein 2)
- Fos (Fos proto-oncogene, AP-1 transcription factor subunit)
- Fyn (FYN proto-oncogene, Src family tyrosine kinase)
- Gab2 (GRB2 associated binding protein 2)
- Grb2 (growth factor receptor bound protein 2)
- Hras (HRas proto-oncogene, GTPase)
- Ifng (interferon gamma)
- Ikzf3 (IKAROS family zinc finger 3)
- Il2 (interleukin 2)
- Il2ra (interleukin 2 receptor subunit alpha)
- Il2rb (interleukin 2 receptor subunit beta)
- Il2rg (interleukin 2 receptor subunit gamma)
- Irs1 (insulin receptor substrate 1)
- Irs2 (insulin receptor substrate 2)
- Jak1 (Janus kinase 1)
- Jak3 (Janus kinase 3)
- Jun (Jun proto-oncogene, AP-1 transcription factor subunit)
- Lck (LCK proto-oncogene, Src family tyrosine kinase)
- Map2k1 (mitogen-activated protein kinase kinase 1)
- Map2k2 (mitogen-activated protein kinase kinase 2)
- Mapk1 (mitogen-activated protein kinase 1)
- Mapk11 (mitogen-activated protein kinase 11)
- Mapk14 (mitogen-activated protein kinase 14)
- Mapk3 (mitogen-activated protein kinase 3)
- Mapk8 (mitogen-activated protein kinase 8)
- Mapk9 (mitogen-activated protein kinase 9)
- Mapkapk2 (MAPK activated protein kinase 2)
- Myc (MYC proto-oncogene, bHLH transcription factor)
- Nras (NRAS proto-oncogene, GTPase)
- Pik3ca (phosphatidylinositol-4,5-bisphosphate 3-kinase catalytic subunit alpha)
- Pik3r1 (phosphoinositide-3-kinase regulatory subunit 1)
- Ppp2r5d (protein phosphatase 2 regulatory subunit B'delta)
- Prkcb (protein kinase C beta)
- Prkce (protein kinase C epsilon)
- Ptk2b (protein tyrosine kinase 2 beta)
- Ptpn11 (protein tyrosine phosphatase non-receptor type 11)
- Raf1 (Raf-1 proto-oncogene, serine/threonine kinase)
- Rasa1 (RAS p21 protein activator 1)
- Rhoa (ras homolog family member A)
- Shc1 (SHC adaptor protein 1)
- Socs1 (suppressor of cytokine signaling 1)
- Socs2 (suppressor of cytokine signaling 2)
- Socs3 (suppressor of cytokine signaling 3)
- Sos1 (SOS Ras/Rac guanine nucleotide exchange factor 1)
- Stam (signal transducing adaptor molecule)
- Stam2 (signal transducing adaptor molecule 2)
- Stat1 (signal transducer and activator of transcription 1)
- Stat3 (signal transducer and activator of transcription 3)
- Syk (spleen associated tyrosine kinase)
